Organism: Archaeoglobus veneficus SNP6. Proteins placed by automatic annotation (unreviewed entries).

Sub-pathway: L-homocysteine from S-adenosyl-L-homocysteine
Step 1 of 1: adenosylhomocysteinase (EC 3.13.2.1). Genes: ahcY (Arcve_2041, F2KS93)
  S-adenosyl-L-homocysteine + H2O = L-homocysteine + adenosine [RHEA:21708]

Pathway: L-homocysteine biosynthesis (amino-acid biosynthesis) in Archaeoglobus veneficus SNP6.
